A KEGG organism pathway
Organism: Alteromonas marina (Prokaryotes > Bacteria > other Gammaproteobacteria > Alteromonas)
The steps and any description are KEGG's general ones. This genome's genes are matched to them by orthology.
Only part of this genome's gene assignments is listed here.

Genes:
- ffs (ACI7YQ_05320): signal recognition particle 4.5S RNA [K01983]
- secA (ACI7YQ_14470): (GenBank) preprotein translocase subunit SecA [K03070; EC 7.4.2.8]
- secB (ACI7YQ_02070): preprotein translocase subunit SecB [K03071]
- secE (ACI7YQ_17575): preprotein translocase subunit SecE [K03073]
- secF (ACI7YQ_13225): preprotein translocase subunit SecF [K03074]
- secG (ACI7YQ_08850): preprotein translocase subunit SecG [K03075]
- secY (ACI7YQ_16885): preprotein translocase subunit SecY [K03076]
- lepB (ACI7YQ_12400): (GenBank) signal peptidase I [K03100; EC 3.4.21.89]
- lepB (ACI7YQ_12745): (GenBank) signal peptidase I [K03100; EC 3.4.21.89]
- lspA (ACI7YQ_12880): (GenBank) signal peptidase II [K03101; EC 3.4.23.36]
- ffh (ACI7YQ_05965): (GenBank) signal recognition particle protein [K03106; EC 3.6.5.4]
- ftsY (ACI7YQ_17355): fused signal recognition particle receptor [K03110]
- tatA (ACI7YQ_02170): sec-independent protein translocase protein TatA [K03116]
- tatB (ACI7YQ_02175): sec-independent protein translocase protein TatB [K03117]
- tatC (ACI7YQ_02180): sec-independent protein translocase protein TatC [K03118]
- yajC (ACI7YQ_13235): preprotein translocase subunit YajC [K03210]
- yidC (ACI7YQ_19450): YidC/Oxa1 family membrane protein insertase [K03217]
- secD (ACI7YQ_03745): SecD/SecF fusion protein [K12257]

The pathway described above: Protein export - Alteromonas marina
KEGG pathway amab03060
Class: Genetic Information Processing > Folding, sorting and degradation
